Gluconeogenesis in Ornithobacterium rhinotracheale DSM 15997

Class: Carbohydrate biosynthesis. Proteins placed by automatic annotation (unreviewed entries).

Member: fructose-bisphosphatase (EC 3.1.3.11). Genes: fbp (Ornrh_0753, I3ZZ17)
  beta-D-fructose 1,6-bisphosphate + H2O = beta-D-fructose 6-phosphate + phosphate [RHEA:11064]
Member: glucose-6-phosphate isomerase (EC 5.3.1.9). Genes: pgi (Ornrh_1113, I4A016)
  alpha-D-glucose 6-phosphate = beta-D-fructose 6-phosphate [RHEA:11816]
Member: triose-phosphate isomerase (EC 5.3.1.1). Genes: tpiA (Ornrh_1482, I4A121)
  D-glyceraldehyde 3-phosphate = dihydroxyacetone phosphate [RHEA:18585]
Member: phosphoenolpyruvate carboxykinase (ATP) (EC 4.1.1.49). Genes: pckA (Ornrh_1275, I4A0H3)
  oxaloacetate + ATP = phosphoenolpyruvate + ADP + CO2 [RHEA:18617]
